phosphatidylglycerol biosynthesis II (non-plastidic)

Organism: Nelumbo nucifera
Source: SacredlotusCyc enzyme list, placed on PMN pathways by enzyme name (computationally predicted pathway/genome database)

Reactions in order:
[CDP-diacylglycerol biosynthesis I]
1. glycerone phosphate + NAD(P)H + H+ => sn-glycerol 3-phosphate + NAD(P)+ (EC 1.1.1.94; GLYC3PDEHYDROGBIOSYN-RXN)
   no enzyme is linked to this step in the database
2. an acyl-CoA + sn-glycerol 3-phosphate => a 2-lysophosphatidate + coenzyme A (EC 2.3.1.15; RXN-1381)
   enzyme: acyl-CoA:sn-glycerol-3-phosphate 1-O-acyltransferase, encoded by LOC104598728, LOC104598729, LOC104598730, LOC104610264, LOC104599031, LOC104610790, LOC104611454, LOC104587673, LOC104601066, LOC104601228, LOC104604905, LOC104605026, LOC104590598, LOC104596970, LOC104597144, LOC104585685
3. an acyl-CoA + a 2-lysophosphatidate => a phosphatidate + coenzyme A (EC 2.3.1.51; RXN-1623)
   enzyme: acyl-CoA:1-acyl-sn-glycerol-3-phosphate 2-O-acyltransferase, encoded by LOC104612818, LOC104590141, LOC104603427, LOC104597385, LOC104595775, LOC104607503, LOC104597462
4. CTP + a phosphatidate + H+ => a CDP-diacylglycerol + diphosphate (EC 2.7.7.41; CDPDIGLYSYN-RXN)
   enzyme: CTP:phosphatidate cytidyltransferase, encoded by LOC104598544, LOC104599751, LOC104606527
5. a CDP-diacylglycerol + sn-glycerol 3-phosphate => CMP + a phosphatidylglycerophosphate + H+ (EC 2.7.8.5; PHOSPHAGLYPSYN-RXN)
   enzyme: phosphatidylglycerophosphate synthase, encoded by LOC104599329, LOC104594713
6. a phosphatidylglycerophosphate + H2O => a phosphatidylglycerol + phosphate (EC 3.1.3.27; PGPPHOSPHA-RXN)
   enzyme: phosphatidylglycerophosphatase, encoded by LOC104608394

Genes (29): LOC104598728, LOC104598729, LOC104598730, LOC104610264, LOC104599031, LOC104610790, LOC104611454, LOC104587673, LOC104601066, LOC104601228, LOC104604905, LOC104605026, LOC104590598, LOC104596970, LOC104597144, LOC104585685, LOC104612818, LOC104590141, LOC104603427, LOC104597385, LOC104595775, LOC104607503, LOC104597462, LOC104598544, LOC104599751, LOC104606527, LOC104599329, LOC104594713, LOC104608394

Identifier: PWY4FS-8
Pathway class: Phosphatidylglycerol Biosynthesis
Sub-pathways: CDP-diacylglycerol biosynthesis I
Evidence in the reference record: computational

Summary (from the reference record of this pathway):
The biosynthesis of phosphatidylglycerol occurs at three subcellular locations, chloroplast, mitochondrion and ER. The chloroplastidic pathway (phosphatidylglycerol biosynthesis I (plastidic)) utilizes acyl-ACP as the acyl-donor [PMID 16774646], whereas the non-chloroplastidic pathway (depicted here) uses acyl-CoA as the acyl-donor.
